A0A8I6A0Y5
Organism: Rattus norvegicus (translated from human by orthology)
Identifier: A0A8I6A0Y5

Regulation collected from pathway and interaction resources:
- Signalling regulators without a cited paper, each activates A0A8I6A0Y5: Lyn [Wang]